L-lysine biosynthesis via DAP pathway in Desulfotruncus arcticus DSM 17038

Class: Amino-acid biosynthesis. Proteins placed by automatic annotation (unreviewed entries).

Sub-pathway: (S)-tetrahydrodipicolinate from L-aspartate
Step 1 of 4: aspartate kinase (EC 2.7.2.4). Genes: SAMN05660649_00164 (A0A1I2MWT5), SAMN05660649_01811 (A0A1I2S827)
  L-aspartate + ATP = 4-phospho-L-aspartate + ADP [RHEA:23776]
Step 2 of 4: aspartate-semialdehyde dehydrogenase (EC 1.2.1.11). Genes: asd (SAMN05660649_01812, A0A1I2S808)
  L-aspartate 4-semialdehyde + phosphate + NADP(+) = 4-phospho-L-aspartate + NADPH + H(+) [RHEA:24284]
Step 3 of 4: 4-hydroxy-tetrahydrodipicolinate synthase (EC 4.3.3.7). Genes: dapA (SAMN05660649_01810, A0A1I2S7U6)
  L-aspartate 4-semialdehyde + pyruvate = (2S,4S)-4-hydroxy-2,3,4,5-tetrahydrodipicolinate + H2O + H(+) [RHEA:34171]
Step 4 of 4: 4-hydroxy-tetrahydrodipicolinate reductase (EC 1.17.1.8). Genes: dapB (SAMN05660649_01815, A0A1I2S9N4)
  (S)-2,3,4,5-tetrahydrodipicolinate + NAD(+) + H2O = (2S,4S)-4-hydroxy-2,3,4,5-tetrahydrodipicolinate + NADH + H(+) [RHEA:35323]
  (S)-2,3,4,5-tetrahydrodipicolinate + NADP(+) + H2O = (2S,4S)-4-hydroxy-2,3,4,5-tetrahydrodipicolinate + NADPH + H(+) [RHEA:35331]

Sub-pathway: LL-2,6-diaminopimelate from (S)-tetrahydrodipicolinate (aminotransferase route)
Step 1 of 1: LL-diaminopimelate aminotransferase (EC 2.6.1.83). Genes: dapL (SAMN05660649_01419, A0A1I2R661)
  (2S,6S)-2,6-diaminopimelate + 2-oxoglutarate = (S)-2,3,4,5-tetrahydrodipicolinate + L-glutamate + H2O + H(+) [RHEA:23988]

Sub-pathway: DL-2,6-diaminopimelate from LL-2,6-diaminopimelate
Step 1 of 1: diaminopimelate epimerase (EC 5.1.1.7). Genes: dapF (SAMN05660649_01418, A0A1I2REB7), dapF (SAMN05660649_03200, A0A1I2VWG1)
  (2S,6S)-2,6-diaminopimelate = meso-2,6-diaminopimelate [RHEA:15393]

Sub-pathway: L-lysine from DL-2,6-diaminopimelate
Step 1 of 1: diaminopimelate decarboxylase (EC 4.1.1.20). Genes: lysA (SAMN05660649_00126, A0A1I2MYA3)
  meso-2,6-diaminopimelate + H(+) = L-lysine + CO2 [RHEA:15101]
